Leading strand synthesis

Organism: Setaria italica
Source: Plant Reactome R-SIT-9675815

Inferred computationally, by protein orthology, from the curated rice pathway; names of forms and residue numbers follow that pathway's proteins.

Part of: DNA strand Elongation

Steps in order:

Reaction 1: Binding of RFC
Inputs: RNA primer:origin duplex:DNA primer + RFC heteropentamer
Outputs: RFC heteropentamer:RNA primer:DNA primer:origin duplex
Compartment: nucleoplasm
Where:
  RNA primer:origin duplex:DNA primer = complex of DNA primer, RNA primer:origin duplex:DNA polymerase alpha:primase complex
  RNA primer:origin duplex:DNA polymerase alpha:primase complex = complex of RNA primer, origin of replication, DNA polymerase alpha:primase
  DNA polymerase alpha:primase = complex of LOC101761388, LOC101775496, LOC101767260, Ghost homologue of POLA4
  RFC heteropentamer = complex of LOC101777540, LOC101780069, LOC101766280, LOC101771026, LOC101753640
  RFC heteropentamer:RNA primer:DNA primer:origin duplex = complex of RFC heteropentamer, RNA primer:origin duplex:DNA primer
Follows, from another pathway: Synthesis of 20 nucelotide primer at origin (in DNA replication Initiation)
Leads to: step 2

Reaction 2: Formation of sliding clamp
Inputs: RFC heteropentamer:RNA primer:DNA primer:origin duplex + PCNA homotrimer + ATP
Outputs: ADP + RFC heteropentamer:RNA primer:DNA primer:origin duplex:PCNA homotrimer
Compartment: nucleoplasm
Where:
  PCNA homotrimer = complex of 3 LOC101771789
  RFC heteropentamer:RNA primer:DNA primer:origin duplex:PCNA homotrimer = complex of RFC heteropentamer, RNA primer:origin duplex:DNA primer, PCNA homotrimer
Leads to: step 3

Reaction 3: Dissociation of RFC after sliding clamp formation
Inputs: RFC heteropentamer:RNA primer:DNA primer:origin duplex:PCNA homotrimer
Outputs: RFC heteropentamer + RNA primer:DNA primer:origin duplex:PCNA homotrimer
Compartment: nucleoplasm
Where:
  RNA primer:DNA primer:origin duplex:PCNA homotrimer = complex of RNA primer:origin duplex:DNA primer, PCNA homotrimer
Leads to: step 4

Reaction 4: Formation of Processive complex
Inputs: RNA primer:DNA primer:origin duplex:PCNA homotrimer + DNA polymerase delta tetramer
Outputs: Processive complex
Compartment: nucleoplasm
Where:
  DNA polymerase delta tetramer = complex of LOC101765223, LOC101758255, LOC101752597, Ghost homologue of POLD4
  Processive complex = complex of DNA polymerase delta tetramer, RNA primer:DNA primer:origin duplex:PCNA homotrimer
Leads on, in another pathway, to: Formation of Okazaki fragments (in Lagging strand synthesis)

Genes (12): LOC101752597, LOC101753640, LOC101758255, LOC101761388, LOC101765223, LOC101766280, LOC101767260, LOC101771026, LOC101771789, LOC101775496, LOC101777540, LOC101780069